Purine nucleoside salvage in Enterococcus florum

Class: Purine metabolism. Proteins placed by automatic annotation (unreviewed entries).

Member: purine-nucleoside phosphorylase (EC 2.4.2.1). Genes: deoD (NRIC_21740, A0A4P5PM01)
  a purine 2'-deoxy-D-ribonucleoside + phosphate = a purine nucleobase + 2-deoxy-alpha-D-ribose 1-phosphate [RHEA:36431]
